Phosphatidylglycerol biosynthesis in Cercospora berteroae

Class: Phospholipid metabolism. Proteins placed by automatic annotation (unreviewed entries).

Sub-pathway: phosphatidylglycerol from CDP-diacylglycerol
Step 1 of 2: CDP-diacylglycerol--glycerol-3-phosphate 1-phosphatidyltransferase (EC 2.7.8.5). Genes: CBER1_05550 (A0A2S6BSH6)
  a CDP-1,2-diacyl-sn-glycerol + sn-glycerol 3-phosphate = a 1,2-diacyl-sn-glycero-3-phospho-(1'-sn-glycero-3'-phosphate) + CMP + H(+) [RHEA:12593]
